1,2-propanediol degradation in Enterocloster bolteae 90A9

Class: Polyol metabolism. Proteins placed by automatic annotation (unreviewed entries).

Member: phosphate propanoyltransferase (EC 2.3.1.222). Genes: HMPREF1085_05032 (R0A2N0)
  propanoyl-CoA + phosphate = propanoyl phosphate + CoA [RHEA:28046]
